One subsystem of EMBL GEMs Pedobacter nyackensis DSM 19625, a genome-scale metabolic model of Pedobacter nyackensis DSM 19625: 3 reactions and 2 genes.
The model file names no subsystems; reactions are grouped by the subsystem or pathway that their identifiers have in BiGG, VMH, KEGG or MetaCyc, so a group may be only a fragment of its pathway.

- Acetyl-CoA + 23 H+ + 8 Malonyl-CoA + 16 Nicotinamide adenine dinucleotide phosphate - reduced => 8 CO2 + 9 Coenzyme A + 7 H2O + 16 Nicotinamide adenine dinucleotide phosphate + Octadecanoate (n-C18:0) in the cytosol. B-ketoacyl synthetase (octadecanoate) (EC 2.3.1.41), encoded by WP_084288614.1 and WP_084288717.1.
- Acetyl-CoA + 22 H+ + 8 Malonyl-CoA + 15 Nicotinamide adenine dinucleotide phosphate - reduced => 8 CO2 + 9 Coenzyme A + 7 H2O + 15 Nicotinamide adenine dinucleotide phosphate + Octadecenoate (n-C18:1) in the cytosol. B-ketoacyl synthetase (n-C18:1), encoded by WP_084288614.1 and WP_084288717.1.
- Acetyl-CoA + 19 H+ + 7 Malonyl-CoA + 13 Nicotinamide adenine dinucleotide phosphate - reduced => 7 CO2 + 8 Coenzyme A + 6 H2O + Hexadecenoate (n-C16:1) + 13 Nicotinamide adenine dinucleotide phosphate in the cytosol. B-ketoacyl synthetase (n-C16:1), encoded by WP_084288614.1 and WP_084288717.1.

Genes: WP_084288614.1, WP_084288717.1

Subsystem: Fatty acid synthesis